EMBL GEMs Altererythrobacter xiamenensis CGMCC 1 12494: Anaplerotic Reactions
Organism: Altererythrobacter xiamenensis CGMCC 1 12494
7 reactions and 9 genes.
The model file names no subsystems; reactions are grouped by the subsystem or pathway that their identifiers have in BiGG, VMH, KEGG or MetaCyc, so a group may be only a fragment of its pathway.

- Isocitrate → Glyoxylate + Succinate in the cytosol. Isocitrate lyase (EC 4.1.3.1), encoded by WP_086438428.1.
- Acetyl-CoA + Glyoxylate + H2O → CoA + H+ + L-Malate in the cytosol. Malate synthase (EC 2.3.3.9), encoded by WP_086436943.1.
- L-Malate + NADP+ → CO2 + NADPH + Pyruvate in the cytosol. Malic enzyme (NADP) (EC 1.1.1.40), encoded by WP_086437414.1.
- H2O + Diphosphate → H+ + 2 Phosphate in the cytosol. Inorganic diphosphatase (EC 3.6.1.1), encoded by WP_086436639.1 or WP_086437421.1 or WP_086437622.1 or WP_086437645.1.
- H2O + Inorganic triphosphate → H+ + Phosphate + Diphosphate in the cytosol. Inorganic triphosphatase (EC 3.6.1.25), encoded by WP_086436639.1 or WP_086437645.1.
- CO2 + H2O + Phosphoenolpyruvate → H+ + Oxaloacetate + Phosphate in the cytosol. Phosphoenolpyruvate carboxylase (EC 4.1.1.31), encoded by WP_086436651.1.
- ATP + Oxaloacetate → ADP + CO2 + Phosphoenolpyruvate in the cytosol. Phosphoenolpyruvate carboxykinase (EC 4.1.1.49), encoded by WP_086436451.1.

Genes: WP_086438428.1, WP_086436943.1, WP_086437414.1, WP_086436639.1, WP_086437421.1, WP_086437622.1, WP_086437645.1, WP_086436651.1, WP_086436451.1